Organism: Vanilla planifolia
Source: MapMan bin assignment (PLAZA 5.0)

Genes assigned to this bin (2):
- HPP92_008916
- HPP92_028204

MapMan bin: Vesicle trafficking > post-Golgi trafficking > target membrane fusion > membrane fusion complexes > Qb-type SNARE components > GOS-group component
Identifier: 22.3.5.1.2.3
Parent bin: Vesicle trafficking > post-Golgi trafficking > target membrane fusion > membrane fusion complexes > Qb-type SNARE components
